Organism: Gossypium hirsutum
Source: MapMan bin assignment (PLAZA 5.0)

Genes assigned to this bin (6):
Gohir.A06G058000, Gohir.A06G058100, Gohir.A08G239700, Gohir.D06G056300, Gohir.D06G056400, Gohir.D08G260300

MapMan bin: Protein translocation > nucleus > nucleocytoplasmic transport > GTPase (Ran)
Identifier: 23.5.1.3
Parent bin: Protein translocation > nucleus > nucleocytoplasmic transport
